Pathway: Glycerolipid metabolism - Alistipes sp. dk3624
KEGG pathway ald00561
Organism: Alistipes sp. dk3624 (Prokaryotes > Bacteria > Bacteroidota > Alistipes)
Genes are placed on KEGG's reference pathway by orthology. The organism may not use every step.
Class: Metabolism > Lipid metabolism

## Reactions
1-Acyl-sn-glycerol 3-phosphate => Phosphatidate. Phosphatidate + CoA <=> 1-Acyl-sn-glycerol 3-phosphate + Acyl-CoA (R02241, EC 2.3.1.51). Catalysed by 1-acyl-sn-glycerol-3-phosphate acyltransferase: GFH31_09850.
Acyl phosphate + sn-Glycerol 3-phosphate => 1-Acyl-sn-glycerol 3-phosphate. Acyl phosphate + sn-Glycerol 3-phosphate <=> 1-Acyl-sn-glycerol 3-phosphate + Orthophosphate (R12241, EC 2.3.1.275). Catalysed by acyl phosphate:glycerol-3-phosphate acyltransferase: plsY (GFH31_03925).
1,2-Diacyl-sn-glycerol => Phosphatidate. ATP + 1,2-Diacyl-sn-glycerol <=> ADP + Phosphatidate (R02240, EC 2.7.1.107). Catalysed by diacylglycerol kinase (ATP): GFH31_06505.
Digalactosyl-diacylglycerol => 1,2-Diacyl-3-beta-D-galactosyl-sn-glycerol. Digalactosyl-diacylglycerol + H2O <=> 1,2-Diacyl-3-beta-D-galactosyl-sn-glycerol + D-Galactose (R04470, EC 3.2.1.22). Catalysed by alpha-galactosidase: GFH31_10330, GFH31_07755, GFH31_05310, GFH31_05315.
D-Glyceraldehyde <=> D-Glycerate. D-Glyceraldehyde + NAD+ + H2O <=> D-Glycerate + NADH + H+ (R01752, EC 1.2.1.3). Catalysed by aldehyde dehydrogenase (NAD+): GFH31_04605.
Acyl-[acyl-carrier protein] => Acyl phosphate. Acyl-[acyl-carrier protein] + Orthophosphate <=> Acyl phosphate + Acyl-carrier protein (R12240, EC 2.3.1.274). Catalysed by phosphate acyltransferase: plsX (GFH31_03605).
